Peptidoglycan recycling in Glaciimonas immobilis

Class: Cell wall biogenesis. Proteins placed by automatic annotation (unreviewed entries).

Member: anhydro-N-acetylmuramic acid kinase (EC 2.7.1.170). Genes: anmK (HNR39_001927, A0A840RSF8)
  1,6-anhydro-N-acetyl-beta-muramate + ATP + H2O = N-acetyl-D-muramate 6-phosphate + ADP + H(+) [RHEA:24952]
Member: UDP-N-acetylmuramate L-alanyl-gamma-D-glutamyl-meso-2,6-diaminoheptanedioate ligase (EC 6.3.2.45). Genes: mpl (HNR39_002755, A0A840RTD7)
  UDP-N-acetyl-alpha-D-muramate + L-alanyl-gamma-D-glutamyl-meso-2,6-diaminopimelate + ATP = UDP-N-acetyl-alpha-D-muramoyl-L-alanyl-gamma-D-glutamyl-meso-2,6-diaminopimelate + ADP + phosphate + H(+) [RHEA:29563]
Other members. Genes: nagZ (HNR39_001185, A0A840RQU3)
